Target: Ptov1
Organism: Rattus norvegicus (translated from human by orthology)
Evidence: text mining, prediction, high-throughput screens or automatic expansion of pathway diagrams; not curated as such by hand
Identifier: Q5U2W6
Protein name: Prostate tumor-overexpressed gene 1 protein homolog

Text-mined or predicted regulation:
Rara induces transcription of Ptov1 [ExTRI; PMID 21110951, 23321499]
Jun (Transcription factor Jun) induces transcription of Ptov1 [ExTRI; PMID 23455324]
Transcription factors without a cited paper, each regulates transcription of Ptov1: A0A8I5ZJF5 [JASPAR, ReMap, DoRothEA confidence C]; A6JMJ5, Nr1h2, Six5, Sp4 [ReMap, DoRothEA confidence D]; E2f4, Ets1, Foxa1, Tfap2c [PAZAR, DoRothEA confidence D]; Egr1 [PAZAR, ReMap, DoRothEA confidence B]; Ep300, Jund [ENCODE-proximal]; Myc [RegNetwork, TRED, DoRothEA confidence D]